Biotin biosynthesis in Methylobacterium aquaticum

Class: Cofactor biosynthesis. Proteins placed by automatic annotation (unreviewed entries).

Sub-pathway: biotin from 7,8-diaminononanoate
Step 2 of 2: biotin synthase (EC 2.8.1.6). Genes: bioB (Maq22A_c08870, A0A0C6F9F4), bioB (VP06_04615, A0A0J6T063)
  (4R,5S)-dethiobiotin + (sulfur carrier)-SH + 2 reduced [2Fe-2S]-[ferredoxin] + 2 S-adenosyl-L-methionine = (sulfur carrier)-H + biotin + 2 5'-deoxyadenosine + 2 L-methionine + 2 oxidized [2Fe-2S]-[ferredoxin] [RHEA:22060]
